Polypeptide chain elongation in Microvirga thermotolerans

Class: Protein biosynthesis. Proteins placed by automatic annotation (unreviewed entries).

Other members. Genes: efp (GDR74_10605, A0A5P9JZF4)
